Coenzyme A biosynthesis in Spongiibacter nanhainus

Class: Cofactor biosynthesis. Proteins placed by automatic annotation (unreviewed entries).

Sub-pathway: CoA from (R)-pantothenate
Step 1 of 5: pantothenate kinase (EC 2.7.1.33). Genes: coaX (I6N98_14475, A0A7T4QZE7)
  (R)-pantothenate + ATP = (R)-4'-phosphopantothenate + ADP + H(+) [RHEA:16373]
Step 3 of 5: phosphopantothenoylcysteine decarboxylase (EC 4.1.1.36); phosphopantothenate--cysteine ligase (CTP) (EC 6.3.2.5). Genes: coaBC (I6N98_17980, A0A7T4URB7)
  N-[(R)-4-phosphopantothenoyl]-L-cysteine + H(+) = (R)-4'-phosphopantetheine + CO2 [RHEA:16793]
  (R)-4'-phosphopantothenate + L-cysteine + CTP = N-[(R)-4-phosphopantothenoyl]-L-cysteine + CMP + diphosphate + H(+) [RHEA:19397]
Step 4 of 5: pantetheine-phosphate adenylyltransferase (EC 2.7.7.3). Genes: coaD (I6N98_03530, A0A7T4R244)
  (R)-4'-phosphopantetheine + ATP + H(+) = 3'-dephospho-CoA + diphosphate [RHEA:19801]
Step 5 of 5: dephospho-CoA kinase (EC 2.7.1.24). Genes: coaE (I6N98_04295, A0A7T4R2G2)
  3'-dephospho-CoA + ATP = ADP + CoA + H(+) [RHEA:18245]
